Vesicle trafficking > post-Golgi trafficking > target membrane fusion > membrane fusion complexes > Qc-type SNARE components > SYP7-group component
Olea europaea, MapMan bin assignment (PLAZA 5.0)

Identifier: 22.3.5.1.4.3
Parent bin: Vesicle trafficking > post-Golgi trafficking > target membrane fusion > membrane fusion complexes > Qc-type SNARE components

Genes assigned to this bin (5):
- Oeu001259.1
- Oeu059980.1
- Oeu001346.1
- Oeu035134.1
- Oeu005894.1
